A KEGG organism pathway
Organism: Zobellia laminariae (Prokaryotes > Bacteria > Bacteroidota > Zobellia)
Projected from a reference pathway through KEGG orthologs, so not all of it need apply to this organism.
Only part of this genome's gene assignments is listed here.

[Genes]
Q5W13_12550: DNA-directed RNA polymerase subunit alpha [K03040; EC 2.7.7.6]

This pathway is RNA polymerase - Zobellia laminariae.
KEGG pathway zla03020
Class: Genetic Information Processing > Transcription
